L-valine biosynthesis in Limnoglobus roseus

Class: Amino-acid biosynthesis. Proteins placed by automatic annotation (unreviewed entries).

Sub-pathway: L-valine from pyruvate
Step 1 of 4: acetolactate synthase (EC 2.2.1.6). Genes: ilvB (PX52LOC_00391, A0A5C1A5A6), PX52LOC_05116 (A0A5C1AK91)
  2 pyruvate + H(+) = (2S)-2-acetolactate + CO2 [RHEA:25249]
Step 3 of 4: dihydroxy-acid dehydratase (EC 4.2.1.9). Genes: ilvD (PX52LOC_07246, A0A5C1ATR4)
  (2R,3R)-2,3-dihydroxy-3-methylpentanoate = (S)-3-methyl-2-oxopentanoate + H2O [RHEA:27694]
  (2R)-2,3-dihydroxy-3-methylbutanoate = 3-methyl-2-oxobutanoate + H2O [RHEA:24809]
Step 4 of 4: branched-chain-amino-acid transaminase (EC 2.6.1.42). Genes: ilvE_2 (PX52LOC_05000, A0A5C1AJ12)
  L-leucine + 2-oxoglutarate = 4-methyl-2-oxopentanoate + L-glutamate [RHEA:18321]
  L-valine + 2-oxoglutarate = 3-methyl-2-oxobutanoate + L-glutamate [RHEA:24813]
  L-isoleucine + 2-oxoglutarate = (S)-3-methyl-2-oxopentanoate + L-glutamate [RHEA:24801]

Not placed at a step:
Other members. Genes: ilvC (PX52LOC_05492, A0A5C1AJW1)
